# Predicted complex NEUROD4-TSN
Organism: Homo sapiens
Complex Portal accession: CPX-14737

Components:
1. TSN (Translin, UniProt Q15631)
2. NEUROD4 (Neurogenic differentiation factor 4, UniProt Q9HD90)

hu.MAP: huMAP3_03897.1
Evidence: machine learning method evidence used in automatic assertion (ECO:0008004)